A KEGG organism pathway
Organism: Alysiella filiformis (Prokaryotes > Bacteria > Betaproteobacteria > Alysiella)
Derived from the reference map by orthology, which does not show that the pathway is active here.

Genes:
- mutS (H3L97_10665): DNA mismatch repair protein MutS [K03555]
- mutL (H3L97_04405): DNA mismatch repair endonuclease MutL [K03572]
- H3L97_00625: UvrD-helicase domain-containing protein [K03657; EC 5.6.2.4]
- xseA (H3L97_04970): exodeoxyribonuclease VII large subunit [K03601; EC 3.1.11.6]
- xseB (H3L97_06185): exodeoxyribonuclease VII small subunit [K03602; EC 3.1.11.6]
- recJ (H3L97_05670): single-stranded-DNA-specific exonuclease RecJ [K07462; EC 3.1.-.-]
- ssb (H3L97_08055): single-stranded DNA-binding protein [K03111]
- dnaE (H3L97_00975): DNA polymerase III subunit alpha [K02337; EC 2.7.7.7]
- H3L97_00015: DNA polymerase III subunit beta [K02338; EC 2.7.7.7]
- dnaX (H3L97_06355): DNA polymerase III subunit gamma/tau [K02343; EC 2.7.7.7]
- H3L97_08075: DNA polymerase III subunit delta [K02340; EC 2.7.7.7]
- holB (H3L97_06790): DNA polymerase III subunit delta' [K02341; EC 2.7.7.7]
- dnaQ (H3L97_00165): DNA polymerase III subunit epsilon [K02342; EC 2.7.7.7]
- H3L97_02805: 3'-5' exonuclease [K02342; EC 2.7.7.7]
- H3L97_09790: 3'-5' exonuclease [K02342; EC 2.7.7.7]

The pathway described above: Mismatch repair - Alysiella filiformis
KEGG pathway aff03430
Class: Genetic Information Processing > Replication and repair

DNA mismatch repair (MMR) is a highly conserved biological pathway that plays a key role in maintaining genomic stability. MMR corrects DNA mismatches generated during DNA replication, thereby preventing mutations from becoming permanent in dividing cells. MMR also suppresses homologous recombination and was recently shown to play a role in DNA damage signaling. Defects in MMR are associated with genome-wide instability, predisposition to certain types of cancer including HNPCC, resistance to certain chemotherapeutic agents, and abnormalities in meiosis and sterility in mammalian systems. The Escherichia coli MMR pathway has been extensively studied and is well characterized. In E. coli, the mismatch-activated MutS-MutL-ATP complex licenses MutH to incise the nearest unmethylated GATC sequence. UvrD and an exonuclease generate a gap. This gap is filled by pol III and DNA ligase. The GATC sites are then methylated by Dam. Several human MMR proteins have been identified based on their homology to E. coli MMR proteins. These include human homologs of MutS and MutL. Although E. coli MutS and MutL proteins are homodimers, human MutS and MutL homologs are heterodimers. The role of hemimethylated dGATC sites as a signal for strand discrimination is not conserved from E. coli to human. Human MMR is presumed to be nick-directed in vivo, and is thought to discriminate daughter and template strands using a strand-specific nick.
